Organism: Nocardiopsis alborubida. Proteins placed by automatic annotation (unreviewed entries).

Sub-pathway: 2-oxobutanoate from pyruvate
Step 1 of 3: (R)-citramalate synthase (EC 2.3.3.21). Genes: HGB44_13040 (A0A7X6RQ99)
  pyruvate + acetyl-CoA + H2O = (3R)-citramalate + CoA + H(+) [RHEA:19045]

Sub-pathway: L-isoleucine from 2-oxobutanoate
Step 1 of 4: acetolactate synthase (EC 2.2.1.6). Genes: ilvN (HGB44_20225, A0A7X6MED3), HGB44_20220 (A0A7X6MIA3)
  2 pyruvate + H(+) = (2S)-2-acetolactate + CO2 [RHEA:25249]
Step 2 of 4: ketol-acid reductoisomerase (NADP(+)) (EC 1.1.1.86); ketol-acid reductoisomerase [NAD(P)(+)] (EC 1.1.1.383). Genes: ilvC (HGB44_20230, A0A7X6MFU8)
  (2R)-2,3-dihydroxy-3-methylbutanoate + NADP(+) = (2S)-2-acetolactate + NADPH + H(+) [RHEA:22068]
  (2R,3R)-2,3-dihydroxy-3-methylpentanoate + NADP(+) = (S)-2-ethyl-2-hydroxy-3-oxobutanoate + NADPH + H(+) [RHEA:13493]
Step 3 of 4: dihydroxy-acid dehydratase (EC 4.2.1.9). Genes: ilvD (HGB44_28455, A0A7X6RTC3)
  (2R,3R)-2,3-dihydroxy-3-methylpentanoate = (S)-3-methyl-2-oxopentanoate + H2O [RHEA:27694]
  (2R)-2,3-dihydroxy-3-methylbutanoate = 3-methyl-2-oxobutanoate + H2O [RHEA:24809]
Step 4 of 4: branched-chain-amino-acid transaminase (EC 2.6.1.42). Genes: HGB44_20245 (A0A7X6MFH5)
  L-leucine + 2-oxoglutarate = 4-methyl-2-oxopentanoate + L-glutamate [RHEA:18321]
  L-valine + 2-oxoglutarate = 3-methyl-2-oxobutanoate + L-glutamate [RHEA:24813]
  L-isoleucine + 2-oxoglutarate = (S)-3-methyl-2-oxopentanoate + L-glutamate [RHEA:24801]

Pathway: L-isoleucine biosynthesis (amino-acid biosynthesis) in Nocardiopsis alborubida.
